Organism: Anopheles maculatus. Proteins placed by automatic annotation (unreviewed entries).

Sub-pathway: (S)-lactate from pyruvate
Step 1 of 1: L-lactate dehydrogenase (EC 1.1.1.27). Genes: AMAM022957 (A0A182TAK4)
  (S)-lactate + NAD(+) = pyruvate + NADH + H(+) [RHEA:23444]

Pathway: pyruvate fermentation to lactate (fermentation) in Anopheles maculatus.
